AGORA2 Clostridium tertium Gcol A43 Gcol A43 1: Starch and sucrose metabolism
Organism: Clostridium tertium Gcol A43 Gcol A43 1
21 reactions and 21 genes.

- Maltose + maltotriose => D-glucose + Maltotetraose in the cytosol. Amylomaltase (maltotriose) (EC 2.4.1.25), encoded by DR029_RS06915.
- H2O + alpha-Methyl-D-glucoside <=> D-glucose + methanol in the cytosol. beta-glucosidase (methyl-alpha-D-glucoside) (EC 3.2.1.21), encoded by DR029_RS06980 or DR029_RS06990 or DR029_RS08515.
- H2O + beta-Methylglucoside <=> D-glucose + methanol in the cytosol. beta-glucosidase (EC 3.2.1.21), encoded by DR029_RS08515 or DR029_RS06980 or DR029_RS06990.
- Maltose + Maltotetraose => D-glucose + maltopentaose in the cytosol. Amylomaltase (maltotetraose) (EC 2.4.1.25), encoded by DR029_RS06915.
- Maltose + maltopentaose => D-glucose + Maltohexaose in the cytosol. Amylomaltase (maltopentaose) (EC 2.4.1.25), encoded by DR029_RS06915.
- Maltose + Maltohexaose => D-glucose + maltoheptaose in the cytosol. Amylomaltase (maltohexaose) (EC 2.4.1.25), encoded by DR029_RS06915.
- 8 H2O + starch, structure 1 (1,6-{7[1,4-Glc], 4[1,4-Glc]}) => 8 D-glucose + starch, structure 2 (1,6-{2[1,4-Glc], [1,4-Glc]}) in the extracellular space. Alpha-Amylase, Extracellular (Strch1 -> Strch2), no gene assigned.
- H2O + starch, structure 2 (1,6-{2[1,4-Glc], [1,4-Glc]}) => D-glucose + Maltose in the extracellular space. Oligo-1, 6-Glucosidase (Strch2 ->Strch3), Extracellular, no gene assigned.
- glycogen, structure 2 (glycogenin-1,6-{7[1,4-Glc], 4[1,4-Glc]}) + 8 H2O => 8 D-glucose + glycogen, structure 4 (glycogenin-1,6-{2[1,4-Glc], [1,4-Glc]}) in the extracellular space. Alpha-Amylase, Extracellular (Glygn2 -> Glygn4), no gene assigned.
- glycogen, structure 4 (glycogenin-1,6-{2[1,4-Glc], [1,4-Glc]}) + H2O => D-glucose + glycogen, structure 5 (glycogenin-2[1,4-Glc]) in the extracellular space. Oligo-1, 6-Glucosidase (Glygn4 -> Glygn5), Extracellular, no gene assigned.
- glycogen, structure 5 (glycogenin-2[1,4-Glc]) + H2O => Tyr-194 of apo-glycogenin protein (primer for glycogen synthesis) + Maltose in the extracellular space. Glucoamylase, Extracellular (Glygn5 -> Malt), no gene assigned.
- cellobiose + H2O => 2 D-glucose in the cytosol. 1,4-beta-D-Glucan glucohydrolase (EC 3.2.1.21), encoded by DR029_RS08515 or DR029_RS06980 or DR029_RS06990.
- H2O + Sucrose 6-phosphate => D-Fructose + D-Glucose 6-phosphate in the cytosol. beta-fructofuranosidase (EC 3.2.1.26), encoded by DR029_RS10330.
- ADP alpha-D-glucoside(2-) => ADP + Glycogen + H+ in the cytosol. glycogen synthase (ADPGlc) (EC 2.4.1.21), encoded by DR029_RS17400.
- Glycogen + phosphate => D-Glucose 1-phosphate in the cytosol. glycogen phosphorylase, encoded by DR029_RS17475 or DR029_RS07525.
- CTP + D-Glucose 1-phosphate + H+ <=> CDPglucose + Diphosphate in the cytosol. Glucose-1-phosphate cytidylyltransferase (EC 2.7.7.33), encoded by DR029_RS10565.
- H2O + Maltose => 2 D-glucose in the cytosol. Alpha-Glucosidase (EC 3.2.1.20), encoded by DR029_RS00010 or DR029_RS16505.
- H2O + Maltose 6-phosphate => D-Glucose 6-phosphate + D-glucose in the cytosol. maltose-6-phosphate hydrolase (EC 3.2.1.122), encoded by DR029_RS02955 or DR029_RS13185 or DR029_RS07720 or DR029_RS12855 or DR029_RS03395 or DR029_RS03405.
- Acetyl-CoA + Maltose <=> Acetyl-maltose + CoA in the cytosol. maltose O-acetyltransferase (EC 2.3.1.79), encoded by DR029_RS08655.
- H2O + alpha,alpha-Trehalose 6-phosphate => D-Glucose 6-phosphate + D-glucose in the cytosol. trehalose-6-phosphate hydrolase (EC 3.2.1.93), encoded by DR029_RS08460 or DR029_RS05065.
- H2O + Trehalose => 2 D-glucose in the cytosol. Alpha, Alpha-Trehalase (EC 3.2.1.28), encoded by DR029_RS05070.